GMP biosynthesis in Enterococcus hermanniensis

Class: Purine metabolism. Proteins placed by automatic annotation (unreviewed entries).

Sub-pathway: GMP from XMP (L-Gln route)
Step 1 of 1: GMP synthase (glutamine-hydrolyzing) (EC 6.3.5.2). Genes: guaA (RV04_GL002133, A0A1L8TMB1)
  XMP + L-glutamine + ATP + H2O = GMP + L-glutamate + AMP + diphosphate + 2 H(+) [RHEA:11680]
